Starch and sucrose metabolism in Bacillus velezensis AS433
Subsystem of AGORA2 Bacillus velezensis AS433, a genome-scale metabolic model of Bacillus velezensis AS433, version 2.01. It holds 20 reactions and 7 genes.

- 8 Water + starch, structure 1 (1,6-{7[1,4-Glc], 4[1,4-Glc]}) => 8 D-glucose + starch, structure 2 (1,6-{2[1,4-Glc], [1,4-Glc]}) in the extracellular space. Alpha-Amylase, Extracellular (Strch1 -> Strch2), no gene assigned. MetaNetX MNXR95832.
- Water + starch, structure 2 (1,6-{2[1,4-Glc], [1,4-Glc]}) => D-glucose + Maltose in the extracellular space. Oligo-1, 6-Glucosidase (Strch2 ->Strch3), Extracellular, no gene assigned. MetaNetX MNXR102084.
- glycogen, structure 2 (glycogenin-1,6-{7[1,4-Glc], 4[1,4-Glc]}) + 8 Water => 8 D-glucose + glycogen, structure 4 (glycogenin-1,6-{2[1,4-Glc], [1,4-Glc]}) in the extracellular space. Alpha-Amylase, Extracellular (Glygn2 -> Glygn4), no gene assigned. MetaNetX MNXR95833.
- glycogen, structure 4 (glycogenin-1,6-{2[1,4-Glc], [1,4-Glc]}) + Water => D-glucose + glycogen, structure 5 (glycogenin-2[1,4-Glc]) in the extracellular space. Oligo-1, 6-Glucosidase (Glygn4 -> Glygn5), Extracellular, no gene assigned. MetaNetX MNXR102083.
- glycogen, structure 5 (glycogenin-2[1,4-Glc]) + Water => Tyr-194 of apo-glycogenin protein (primer for glycogen synthesis) + Maltose in the extracellular space. Glucoamylase, Extracellular (Glygn5 -> Malt), no gene assigned. MetaNetX MNXR100033.
- cellobiose + Water => 2 D-glucose in the cytosol. 1,4-beta-D-Glucan glucohydrolase (EC 3.2.1.21), encoded by Bacillus_velezensis_AS433__.RAST.CDS.321 or Bacillus_velezensis_AS433__.RAST.CDS.3800. MetaNetX MNXR6106.
- Water + alpha-Methyl-D-glucoside <=> D-glucose + methanol in the cytosol. beta-glucosidase (methyl-alpha-D-glucoside) (EC 3.2.1.21), encoded by Bacillus_velezensis_AS433__.RAST.CDS.321 or Bacillus_velezensis_AS433__.RAST.CDS.3800. MetaNetX MNXR94312.
- Water + beta-Methylglucoside <=> D-glucose + methanol in the cytosol. beta-glucosidase (EC 3.2.1.21), encoded by Bacillus_velezensis_AS433__.RAST.CDS.3800 or Bacillus_velezensis_AS433__.RAST.CDS.321. MetaNetX MNXR94313.
- Dextrin + 5 Water => 6 D-glucose in the cytosol. Maltodextrin glucosidase (dextrin) (EC 3.2.1.20), encoded by Bacillus_velezensis_AS433__.RAST.CDS.270. MetaNetX MNXR94314.
- Water + Sucrose 6-phosphate => D-Fructose + D-Glucose 6-phosphate in the cytosol. beta-fructofuranosidase (EC 3.2.1.26), no gene assigned. MetaNetX MNXR82862.
- CTP + D-Glucose 1-phosphate + proton <=> CDPglucose + Diphosphate in the cytosol. Glucose-1-phosphate cytidylyltransferase (EC 2.7.7.33), encoded by Bacillus_velezensis_AS433__.RAST.CDS.743. MetaNetX MNXR71287.
- Water + Isomaltose, Brachiose => 2 D-glucose in the cytosol. Isomaltose 6-alpha-D-glucanohydrolase (EC 3.2.1.10), encoded by Bacillus_velezensis_AS433__.RAST.CDS.270. MetaNetX MNXR93734.
- Water + Maltose 6-phosphate => D-Glucose 6-phosphate + D-glucose in the cytosol. maltose-6-phosphate hydrolase (EC 3.2.1.122), encoded by Bacillus_velezensis_AS433__.RAST.CDS.832. MetaNetX MNXR93691.
- Water + maltoheptaose => D-glucose + Maltohexaose in the cytosol. Maltodextrin glucosidase (maltoheptaose) (EC 3.2.1.1), encoded by Bacillus_velezensis_AS433__.RAST.CDS.270. MetaNetX MNXR94230.
- Water + Maltohexaose => D-glucose + maltopentaose in the cytosol. Maltodextrin glucosidase (maltohexaose) (EC 3.2.1.1), encoded by Bacillus_velezensis_AS433__.RAST.CDS.270. MetaNetX MNXR94229.
- Water + maltopentaose => D-glucose + Maltotetraose in the cytosol. Maltodextrin glucosidase (maltopentaose) (EC 3.2.1.1), encoded by Bacillus_velezensis_AS433__.RAST.CDS.270. MetaNetX MNXR93798.
- Water + Maltotetraose => D-glucose + maltotriose in the cytosol. Maltodextrin glucosidase (maltotetraose) (EC 3.2.1.1), encoded by Bacillus_velezensis_AS433__.RAST.CDS.270. MetaNetX MNXR94228.
- Water + maltotriose => D-glucose + Maltose in the cytosol. Maltodextrin Glucosidase (Maltotriose) (EC 3.2.1.20), encoded by Bacillus_velezensis_AS433__.RAST.CDS.270. MetaNetX MNXR101619.
- Water + Maltose => 2 D-glucose in the cytosol. Alpha-Glucosidase (EC 3.2.1.20), encoded by Bacillus_velezensis_AS433__.RAST.CDS.270 or Bacillus_velezensis_AS433__.RAST.CDS.2998. KEGG R00028; MetaNetX MNXR101350.
- Water + alpha,alpha-Trehalose 6-phosphate => D-Glucose 6-phosphate + D-glucose in the cytosol. trehalose-6-phosphate hydrolase (EC 3.2.1.93), encoded by Bacillus_velezensis_AS433__.RAST.CDS.793. MetaNetX MNXR93690.